CTP biosynthesis via salvage pathway in Caryophanon tenue

Class: Pyrimidine metabolism. Proteins placed by automatic annotation (unreviewed entries).

Sub-pathway: CTP from cytidine
Step 1 of 3: uridine/cytidine kinase (EC 2.7.1.48). Genes: udk (A6M13_01220, A0A1C0YMV0)
  cytidine + ATP = CMP + ADP + H(+) [RHEA:24674]
  uridine + ATP = UMP + ADP + H(+) [RHEA:16825]
